Phospholipid biosynthesis in Thermoactinomyces vulgaris 2H

Genome GCF_005886755.1 (Bacilli); 7 of 8 orthologous groups present.

- PlsC, 1-acyl-sn-glycerol-3-phosphate acyltransferase (COG0204; EC 2.3.1.51): FA954_RS08510 (WP_037995299.1, 196 aa), FA954_RS10435 (WP_170151203.1, 253 aa)
  a 1-acyl-sn-glycero-3-phosphate + an acyl-CoA = a 1,2-diacyl-sn-glycero-3-phosphate + CoA
- CdsA, CDP-diglyceride synthetase (COG0575; EC 2.7.7.41): FA954_RS06640 (WP_037997197.1, 265 aa)
  a 1,2-diacyl-sn-glycero-3-phosphate + CTP + H(+) = a CDP-1,2-diacyl-sn-glycerol + diphosphate
- Cls, Phosphatidylserine/phosphatidylglycerophosphate/cardiolipin synthase (COG1502; EC 2.7.8.8): FA954_RS11225 (WP_049719739.1, 485 aa)
  a CDP-1,2-diacyl-sn-glycerol + L-serine = a 1,2-diacyl-sn-glycero-3-phospho-L-serine + CMP + H(+)
- Psd, Phosphatidylserine decarboxylase (COG0688; EC 4.1.1.65): FA954_RS04520 (WP_138614889.1, 289 aa)
  a 1,2-diacyl-sn-glycero-3-phospho-L-serine + H(+) = a 1,2-diacyl-sn-glycero-3-phosphoethanolamine + CO2
- PgsA, Phosphatidylglycerophosphate synthase (COG0558; EC 2.7.8.5): FA954_RS01930 (WP_037996672.1, 173 aa), FA954_RS07005 (WP_037996897.1, 194 aa)
  a CDP-1,2-diacyl-sn-glycerol + sn-glycerol 3-phosphate = a 1,2-diacyl-sn-glycero-3-phospho-(1'-sn-glycero-3'-phosphate) + CMP + H(+)
- PgpA, Phosphatidylglycerophosphatase A (COG1267; EC 3.1.3.27): FA954_RS10890 (WP_037997633.1, 164 aa), FA954_RS12145 (WP_037994138.1, 170 aa)
  a 1,2-diacyl-sn-glycero-3-phospho-(1'-sn-glycero-3'-phosphate) + H2O = a 1,2-diacyl-sn-glycero-3-phospho-(1'-sn-glycerol) + phosphate
- PgpB, Membrane-associated phospholipid phosphatase (COG0671; EC 3.1.3.27): FA954_RS05665 (WP_037995045.1, 177 aa)
  a 1,2-diacyl-sn-glycero-3-phospho-(1'-sn-glycero-3'-phosphate) + H2O = a 1,2-diacyl-sn-glycero-3-phospho-(1'-sn-glycerol) + phosphate
Not found in this genome: PlsB (COG2937)
